MapMan bin: Lipid metabolism > glycerolipid biosynthesis > cardiolipin
Species: Davidia involucrata
Database: MapMan bin assignment (PLAZA 5.0)
Identifier: 5.2.8
Parent bin: Lipid metabolism > glycerolipid biosynthesis
Child terms with annotated genes: Lipid metabolism > glycerolipid biosynthesis > cardiolipin > cardiolipin synthase (2); Lipid metabolism > glycerolipid biosynthesis > cardiolipin > cardiolipin deacylase (2)

Lipid metabolism > glycerolipid biosynthesis > cardiolipin > cardiolipin synthase (2):
Dinv13874, Dinv20035

Lipid metabolism > glycerolipid biosynthesis > cardiolipin > cardiolipin deacylase (2):
Dinv31815, Dinv39491
